TNF signaling pathway - Ictidomys tridecemlineatus (thirteen-lined ground squirrel)
KEGG pathway iti04668
Organism: Ictidomys tridecemlineatus (thirteen-lined ground squirrel) (Eukaryotes > Animals > Mammals > Rodents)
Genes are placed on KEGG's reference pathway by orthology. The organism may not use every step.
Class: Environmental Information Processing > Signal transduction

## Interactions and regulation (reference wiring, genes placed by orthology)
Key: -> activation, -| inhibition, => induced expression, =| repressed expression, --- binding, -+- dissociation, ..> indirect effect, -/- lost interaction, ... state change.
Tnf -> Tnfrsf1a
Tnfrsf1a -> Tradd
Tnfrsf1a -+- Bag4
Traf2/Traf5 -> Map3k7; Map3k14; Birc2/Birc3
Birc2/Birc3 ubiquitinates Ripk1
Ripk1 -> Ikbkg
Map3k7 phosphorylates Map2k4/Map2k7, Map2k3 and Ikbkb
Map2k3 phosphorylates Mapk11 group (Mapk11, Mapk12, Mapk13, Mapk14)
Mapk11 group ..> Rps6ka5/Rps6ka4
Rps6ka5/Rps6ka4 -> Creb1 group (Creb1, Creb3l1, Creb3l2, Creb3l3, Creb3l4, Creb3, Atf2, Atf4, Creb5, Atf6b, 101958119 [ATF4])
Map2k4/Map2k7 phosphorylates Mapk8/Mapk10/Mapk9
Mapk8/Mapk10/Mapk9 ..> Jun/Fos
Mapk8/Mapk10/Mapk9 -> Itch (phosphorylation)
Itch -| Cflar
Cflar -| Casp8/Casp10
Casp8/Casp10 -> Casp7; Casp3/101967214 [CASP3]
Ikbkb phosphorylates Nfkbia
Nfkbia -+- Rela/Nfkb1
Rela/Nfkb1 => Cflar
Map3k14 phosphorylates Chuk
Map3k5 -> Map2k4/Map2k7
Map3k8 -> Map2k4/Map2k7
Map3k8 phosphorylates Map2k1
Map2k1 phosphorylates Mapk3/Mapk1
Mapk3/Mapk1 ..> Rps6ka5/Rps6ka4
Ripk1 --- Ripk3
Ripk3 phosphorylates Mlkl
Mlkl -> Pgam5
Ripk1 -> Fadd (phosphorylation)
Fadd -> Casp8/Casp10
Pgam5 -> Dnm1l (dephosphorylation)
Tnf/Lta -> Tnfrsf1b
Tnfrsf1b -> Traf2; Dab2ip
Tnfrsf1b -> Irf1 (indirect effect)
Traf2 -> Pik3cb group (Pik3cb, Pik3ca, Pik3cd, Pik3r1, Pik3r2, Pik3r3, 101962660 [PIK3CA_B_D], 101965906 [PIK3CA_B_D], 101968896 [PIK3CA_B_D]); Map3k14; Birc2/Birc3
Map3k14 phosphorylates Ikbkg/Ikbkb/Chuk
Ikbkg/Ikbkb/Chuk phosphorylates Nfkbia
Pik3cb group ..> Akt2/Akt1/Akt3 (phosphorylation)
Birc2/Birc3 -> Ripk1
Ripk1 -> Map2k3
Dab2ip ..> Mapk8/Mapk10/Mapk9
Mapk8/Mapk10/Mapk9 phosphorylates Jun
Irf1 => Ifnb1 group (Ifnb1, 101971846 [IFNB], 101975152 [IFNB], 101975434 [IFNB], 101975998 [IFNB])

## Genes
101962660: phosphatidylinositol-4,5-bisphosphate 3-kinase catalytic subunit alpha/beta/delta [K00922; EC 2.7.1.153]
101965906: phosphatidylinositol-4,5-bisphosphate 3-kinase catalytic subunit alpha/beta/delta [K00922; EC 2.7.1.153]
101968896: phosphatidylinositol-4,5-bisphosphate 3-kinase catalytic subunit alpha/beta/delta [K00922; EC 2.7.1.153]
Pik3cb (101970750): phosphatidylinositol 4,5-bisphosphate 3-kinase catalytic subunit beta isoform [K00922; EC 2.7.1.153]
Pik3ca (101976353): phosphatidylinositol 4,5-bisphosphate 3-kinase catalytic subunit alpha isoform [K00922; EC 2.7.1.153]
Pik3cd (101978230): phosphatidylinositol 4,5-bisphosphate 3-kinase catalytic subunit delta isoform isoform X1 [K00922; EC 2.7.1.153]
101957150: matrix metalloproteinase-3 (stromelysin 1, progelatinase) [K01394; EC 3.4.24.17]
Mmp9 (101957241): matrix metalloproteinase-9 [K01403; EC 3.4.24.35]
101967214: caspase 3 [K02187; EC 3.4.22.56]
Casp3 (101975129): caspase-3 isoform X1 [K02187; EC 3.4.22.56]
Fadd (101961740): FAS-associated death domain protein [K02373]
Nfkb1 (101972573): nuclear factor NF-kappa-B p105 subunit isoform X2 [K02580]
Pik3r1 (101962360): phosphatidylinositol 3-kinase regulatory subunit alpha isoform X1 [K02649]
Pik3r2 (101964684): phosphatidylinositol 3-kinase regulatory subunit beta [K02649]
Pik3r3 (101972903): phosphatidylinositol 3-kinase regulatory subunit gamma [K02649]
Ripk1 (101963708): receptor-interacting serine/threonine-protein kinase 1 isoform X1 [K02861; EC 2.7.11.1]
Tnf (101964913): tumor necrosis factor [K03156]
Tnfrsf1a (101965886): tumor necrosis factor receptor superfamily member 1A isoform X3 [K03158]
Tradd (101976396): tumor necrosis factor receptor type 1-associated DEATH domain protein [K03171]
Traf1 (101959404): TNF receptor-associated factor 1 [K03172]
Traf2 (101958428): TNF receptor-associated factor 2 isoform X6 [K03173; EC 2.3.2.27]
Traf3 (101954610): TNF receptor-associated factor 3 isoform X2 [K03174]
Map2k1 (101971364): dual specificity mitogen-activated protein kinase kinase 1 isoform X1 [K04368; EC 2.7.12.2]
Mapk3 (101957333): mitogen-activated protein kinase 3 [K04371; EC 2.7.11.24]
Mapk1 (101970679): mitogen-activated protein kinase 1 [K04371; EC 2.7.11.24]
101958119: cyclic AMP-dependent transcription factor ATF-4 [K04374]
Atf4 (101961798): cyclic AMP-dependent transcription factor ATF-4 [K04374]
Fos (101959407): proto-oncogene c-Fos [K04379]
Fas (101960630): tumor necrosis factor receptor superfamily member 6 [K04390]
Casp7 (101967641): caspase 7 [K04397; EC 3.4.22.60]
Casp8 (101958442): caspase-8 isoform X1 [K04398; EC 3.4.22.61]
Casp10 (106145327): caspase 10 [K04400; EC 3.4.22.63]
Tab1 (101962653): TGF-beta-activated kinase 1 and MAP3K7-binding protein 1 isoform X3 [K04403]
Tab2 (101969559): TGF-beta-activated kinase 1 and MAP3K7-binding protein 2 isoform X1 [K04404]
Map3k8 (101956880): mitogen-activated protein kinase kinase kinase 8 isoform X2 [K04415; EC 2.7.11.25]
Map3k5 (101976557): mitogen-activated protein kinase kinase kinase 5 [K04426; EC 2.7.11.25]
Map3k7 (101958947): mitogen-activated protein kinase kinase kinase 7 isoform X1 [K04427; EC 2.7.11.25]
Map2k4 (101975990): dual specificity mitogen-activated protein kinase kinase 4 isoform X1 [K04430; EC 2.7.12.2]
Map2k7 (101971730): dual specificity mitogen-activated protein kinase kinase 7 isoform X2 [K04431; EC 2.7.12.2]
Map2k3 (101960440): dual specificity mitogen-activated protein kinase kinase 3 isoform X1 [K04432; EC 2.7.12.2]
Mapk8 (101963371): mitogen-activated protein kinase 8 isoform X2 [K04440; EC 2.7.11.24]
Mapk10 (101976523): mitogen-activated protein kinase 10 isoform X1 [K04440; EC 2.7.11.24]
Mapk9 (101978549): mitogen-activated protein kinase 9 isoform X2 [K04440; EC 2.7.11.24]
Mapk11 (101963453): mitogen-activated protein kinase 11 [K04441; EC 2.7.11.24]
Mapk12 (101963744): mitogen-activated protein kinase 12 isoform X1 [K04441; EC 2.7.11.24]
Mapk13 (101965101): mitogen-activated protein kinase 13 isoform X2 [K04441; EC 2.7.11.24]
Mapk14 (101965394): mitogen-activated protein kinase 14 isoform X1 [K04441; EC 2.7.11.24]
Rps6ka5 (101967363): ribosomal protein S6 kinase alpha-5 isoform X1 [K04445; EC 2.7.11.1]
Jun (101954731): transcription factor AP-1 [K04448]
Atf2 (101960285): LOW QUALITY PROTEIN: cyclic AMP-dependent transcription factor ATF-2 [K04450]
Akt2 (101955522): RAC-beta serine/threonine-protein kinase [K04456; EC 2.7.11.1]
Akt1 (101969987): RAC-alpha serine/threonine-protein kinase isoform X1 [K04456; EC 2.7.11.1]
Akt3 (101972098): RAC-gamma serine/threonine-protein kinase isoform X1 [K04456; EC 2.7.11.1]
Map3k14 (101958010): mitogen-activated protein kinase kinase kinase 14 [K04466; EC 2.7.11.25]
Chuk (101955124): inhibitor of nuclear factor kappa-B kinase subunit alpha [K04467; EC 2.7.11.10]
Il1b (101963670): interleukin-1 beta [K04519]
Socs3 (101975340): suppressor of cytokine signaling 3 [K04696]
Cflar (101957577): CASP8 and FADD-like apoptosis regulator isoform X1 [K04724]
Xiap (101974254): E3 ubiquitin-protein ligase XIAP [K04725; EC 2.3.2.27]
Nfkbia (101966799): NF-kappa-B inhibitor alpha [K04734]
Rela (101955316): transcription factor p65 [K04735]
Tnfrsf1b (101959099): tumor necrosis factor receptor superfamily member 1B [K05141]
Il18r1 (101962720): interleukin-18 receptor 1 [K05173]
Il6 (101955981): LOW QUALITY PROTEIN: interleukin-6 [K05405]
Ifnb1 (101968765): interferon beta [K05415]
101971846: interferon beta [K05415]
101975152: interferon beta [K05415]
101975434: interferon beta [K05415]
101975998: interferon beta [K05415]
Lif (101976804): leukemia inhibitory factor isoform X1 [K05419]
Csf2 (101976851): granulocyte-macrophage colony-stimulating factor [K05427]
Il15 (101963620): interleukin-15 [K05433]
Vegfc (101955384): vascular endothelial growth factor C [K05449]
Vegfd (101961937): vascular endothelial growth factor D [K05449]
Csf1 (101970499): macrophage colony-stimulating factor 1 [K05453]
Lta (101965595): lymphotoxin-alpha [K05468]
101954372: C-X-C motif chemokine 1/2/3 [K05505]
101964412: C-X-C motif chemokine 1/2/3 [K05505]
101954938: C-X-C motif chemokine 5/6 [K05506]
Cx3cl1 (101956323): fractalkine isoform X2 [K05508]
Itch (101977844): E3 ubiquitin-protein ligase Itchy homolog [K05632; EC 2.3.2.26]
Creb1 (101964691): cyclic AMP-responsive element-binding protein 1 isoform X1 [K05870]
Jag1 (101976700): jagged-1 [K06052]
Adam17 (101977925): disintegrin and metalloproteinase domain-containing protein 17 [K06059; EC 3.4.24.86]
Icam1 (101962037): intercellular adhesion molecule 1 isoform X2 [K06490]
Sele (101970310): LOW QUALITY PROTEIN: E-selectin [K06494]
Vcam1 (101969354): vascular cell adhesion protein 1 [K06527]
Ikbkb (101957398): inhibitor of nuclear factor kappa-B kinase subunit beta isoform X1 [K07209; EC 2.7.11.10]
Ikbkg (101955264): NF-kappa-B essential modulator isoform X5 [K07210]
Mmp14 (101956123): matrix metalloproteinase-14 (membrane-inserted) [K07763; EC 3.4.24.80]
Cyld (101966667): ubiquitin carboxyl-terminal hydrolase CYLD isoform X3 [K08601; EC 3.4.19.12]
Ripk3 (101960523): (RefSeq) receptor-interacting serine/threonine-protein kinase 3 [K08847; EC 2.7.11.1]
Mlkl (101962444): (RefSeq) mixed lineage kinase domain-like protein [K08849; EC 2.7.11.1]
Junb (101958988): transcription factor jun-B [K09028]
Creb5 (101959389): cyclic AMP-responsive element-binding protein 5 [K09047]
Creb3l1 (101959829): cyclic AMP-responsive element-binding protein 3-like protein 1 isoform X2 [K09048]
Creb3l2 (101964768): cyclic AMP-responsive element-binding protein 3-like protein 2 [K09048]
Creb3l3 (101975051): cyclic AMP-responsive element-binding protein 3-like protein 3 [K09048]
Creb3l4 (101977662): cyclic AMP-responsive element-binding protein 3-like protein 4 isoform X1 [K09048]
Creb3 (101978586): cyclic AMP-responsive element-binding protein 3 [K09048]
Atf6b (101975370): cyclic AMP-dependent transcription factor ATF-6 beta [K09049]
Bcl3 (101965778): B-cell CLL/lymphoma 3 protein [K09258]
Irf1 (101974874): interferon regulatory factor 1 [K09444]
Bag4 (101958626): BCL2-associated athanogene 4 [K09558]
Traf5 (101967109): TNF receptor-associated factor 5 [K09849]
Nod2 (101966373): nucleotide-binding oligomerization domain-containing protein 2 [K10165]
Tnfaip3 (101969691): tumor necrosis factor alpha-induced protein 3 [K11859; EC 3.4.19.12]
Ptgs2 (101959207): prostaglandin G/H synthase 2 [K11987; EC 1.14.99.1]
101968980: prostaglandin-endoperoxide synthase 2 [K11987; EC 1.14.99.1]
Ccl5 (101965805): C-C motif chemokine 5 [K12499]
Cxcl10 (101962431): C-X-C motif chemokine 10 [K12671]
Tab3 (101958401): TGF-beta-activated kinase 1 and MAP3K7-binding protein 3 isoform X1 [K12793]
101969207: C-C motif chemokine 2 [K14624]
Ccl20 (101963326): C-C motif chemokine 20 [K14625]
Pgam5 (101957560): serine/threonine-protein phosphatase PGAM5 [K15637; EC 3.1.3.16]
Birc2 (101958300): baculoviral IAP repeat-containing protein 2 isoform X1 [K16060]
Birc3 (101958963): baculoviral IAP repeat-containing protein 3 isoform X1 [K16060]
Edn1 (101977284): endothelin-1 [K16366]
Rps6ka4 (101957266): ribosomal protein S6 kinase alpha-4 isoform X1 [K16510; EC 2.7.11.1]
Dnm1l (101977119): dynamin 1-like protein [K17065; EC 3.6.5.5]
Dab2ip (101962367): disabled homolog 2-interacting protein [K19901]
Frmd8 (101956485): FERM domain-containing protein 8 [K23972]
